Clusters of the STRING functional association network
Organism: Anaerostipes hadrus

Amine biosynthetic process: trpA, trpB, trpF, trpC, trpD
Chorismate metabolic process: aroB, aroA1, aroK_2, aroE_1, aroC
Mixed, incl. Small ribosomal subunit, and Ribosomal protein S13-like, H2TH: CUN40202.1, rpsO, rpsM, rpsE, rpsH, rpsQ, rpsB
Histidine metabolic process: CUN35515.1, cobD, hisH1, hisF, hisZ, hisG, hisD, hisB, hisI, CUO28194.1
Histidine metabolism: hisH1, hisF, hisD, hisB, hisI
Branched-chain amino acid metabolic process, and Glycine, serine and threonine metabolism: maeB, hom, ldh_2, ilvB_1, ilvH_1, leuB, ilvD, ilvB_2, serC, serA, asd2, ilvH_2, ilvC, ilvE, tdcB, DmdB, dmdA_2, hacB, hacA, leuA, lysC_2, thrC
Valine, leucine and isoleucine biosynthesis: maeB, ldh_2, ilvB_1, ilvH_1, leuB, ilvD, ilvB_2, ilvH_2, ilvC, ilvE, tdcB, DmdB, dmdA_2, hacB, hacA, leuA
Valine metabolic process: ilvB_1, ilvH_1, ilvD, ilvB_2, ilvH_2, ilvC, tdcB
Leucine biosynthesis: leuB, DmdB, dmdA_2, hacB, hacA
Threonine biosynthetic process, and L-serine biosynthetic process: hom, serC, serA, asd2, lysC_2, thrC
Lysine biosynthesis, and Alanine racemase/group IV decarboxylase, C-terminal: lysA, dapL, ddh, dapF, dapB, dapA, btuR, typA
Ribonucleoside monophosphate biosynthetic process, and Nitrogen metabolism: pyrC, guaA, gdhA, glmM, purF, purB, purC, purL, pyrK_1, gltD_2, guaB, carA, carB_1, glnA_1, purH, glmS, purA, pyrB, pyrI, xanP, glnA_2, pgmB, pyrF, pyrK_2, pyrD, CUO06759.1, pyrE, CUO06840.1, CUO06883.1, CUO06910.1, purE, purM, purN, purD, xpt, carB_2, gltD_3, gltB, pyrG
Ribonucleoside monophosphate biosynthetic process, and Nitrogen metabolism: pyrC, guaA, gdhA, glmM, purF, purB, purC, purL, pyrK_1, gltD_2, guaB, carA, carB_1, glnA_1, purH, glmS, purA, pyrB, pyrI, xanP, glnA_2, pyrF, pyrK_2, pyrD, pyrE, purE, purM, purN, purD, xpt, carB_2, gltD_3, gltB, pyrG
Ribonucleoside monophosphate biosynthetic process: pyrC, guaA, purF, purB, purC, purL, guaB, carA, carB_1, purH, purA, pyrB, pyrI, xanP, pyrF, pyrK_2, pyrD, pyrE, purE, purM, purN, purD, xpt, carB_2, pyrG
Purine nucleoside monophosphate biosynthetic process: guaA, purF, purB, purC, purL, guaB, purH, purA, purE, purM, purN, purD, xpt, pyrG
Purine biosynthesis: purF, purL, purH, purM, purN, purD
De novo UMP biosynthetic process: pyrC, carA, carB_1, pyrB, pyrI, pyrF, pyrK_2, pyrD, pyrE, carB_2
De novo UMP biosynthetic process: pyrC, pyrF, pyrK_2, pyrD, pyrE
Carbamoyl-phosphate synthase (glutamine-hydrolyzing) activity, and Aspartate/ornithine carbamoyltransferase: carA, carB_1, pyrB, pyrI, carB_2
Nitrogen metabolism: gdhA, glnA_1, glnA_2, gltD_3, gltB
Mixed, incl. VanZ like family , and Haloacid dehalogenase-like hydrolase: pgmB, CUO06759.1, CUO06840.1, CUO06883.1, CUO06910.1
Arginine metabolic process, and Ligand-gated channel activity: arcB_1, fliY, yecS, artM_1, argG, argC, argJ, argB, argD_1, argD_2, artP_1, hisJ, artM_2, artQ, artP_2, argH
Arginine biosynthesis: argC, argJ, argB, argD_1, argD_2
Ribosome, and Translational elongation: tuf, rpmE, rplT, ctc, rplU, rpsT, lepA, frr, rpmB, raiA, rplQ, rplD, rpsR, rpsF, smpB, rpsU, rplS, rpmH, tetM
Ligand-gated channel activity, and Amino acid ABC transporter, permease protein, 3-TM domain: fliY, yecS, artM_1, artP_1, hisJ, artM_2, artQ, artP_2
Ribosome: rpmE, ctc, rplU, lepA, raiA, rplQ, rplD, rpsF, rpsU, rplS, rpmH
Mixed, incl. Nicotinate and nicotinamide metabolism, and Cellular modified amino acid metabolic process: pncB2, CUN35490.1, srrA_1, yycG, coaBC, panD, panC, panB, CUN35751.1, coaX, nadC, nadB, nadA, nadE, CUN64801.1, ribD, ribE, ribA, ribH, cobB, ltaS_1, fgs_2, CUN77329.1, folP, sulD, ltaS_2, ltaS_3, sipT, ridA
Mixed, incl. Nicotinate and nicotinamide metabolism, and Pantothenate metabolic process: pncB2, CUN35490.1, srrA_1, yycG, coaBC, panD, panC, panB, CUN35751.1, coaX, nadC, nadB, nadA, nadE, CUN64801.1, ribD, ribE, ribA, ribH, cobB
Nicotinate and nicotinamide metabolism, and Riboflavin metabolism: pncB2, nadC, nadB, nadA, nadE, CUN64801.1, ribD, ribE, ribA, ribH, cobB
Nicotinate and nicotinamide metabolism: pncB2, nadC, nadB, nadA, nadE, cobB
Mixed, incl. Positive regulation of gene expression, and Translation protein SH3-like domain superfamily: rplU, lepA, rplQ, rpsF, rplS, rpmH
Riboflavin metabolism, and MafB19-like deaminase: CUN64801.1, ribD, ribE, ribA, ribH
Pantothenate metabolic process, and Pantothenate kinase activity: coaBC, panD, panC, panB, CUN35751.1, coaX
Folate biosynthesis, and Sulfatase: fgs_2, CUN77329.1, folP, sulD, ltaS_2, ltaS_3
Mixed, incl. GntR, C-terminal, and GHMP kinase N-terminal domain: CUO19800.1, csiR, ispE, CUO19955.1, mfd, pth, spoVG
Mixed, incl. Chromosome segregation, and RNA (guanine-N7)-methylation: CUO47794.1, CUO48531.1, macB_2, CUO48632.1, graS, graR, serS, CUO48792.1, parB_2, soj_2, CUO48944.1, rsmG, mnmG
Mixed, incl. ParB-like nuclease domain, and RNA (guanine-N7)-methylation: serS, CUO48792.1, parB_2, soj_2, CUO48944.1, rsmG, mnmG
Mixed, incl. Histidinol-phosphatase activity, and MacB, ATP-binding domain: CUO47794.1, CUO48531.1, macB_2, CUO48632.1, graS, graR
Generation of precursor metabolites and energy, and Butyrate metabolic process: icd, CUN34494.1, gltD_1, CUN35154.1, etfA_1, etfB_1, etfA_2, etfB_2, CUN36210.1, CUN36238.1, CUN38463.1, ytpA, gltA, gltA2, aspA, der_1, frdA, frdB, thlA, echA8_1, paaH, CUN79339.1, etfB_3, etfA_3, CUN79962.1, CUN80069.1, ldhA, dmdA_1, atoD, atoA, CUN94983.1, CUO09454.1, CUO13577.1, CUO26393.1, ifcA, ttdA, fumB, bioB_2
Mixed, incl. Aerobic respiration, and Serine aminopeptidase, S33: icd, CUN34494.1, gltD_1, CUN38463.1, ytpA, gltA, gltA2, aspA, der_1, frdA, frdB, CUN79962.1, CUN80069.1, ldhA, dmdA_1, CUN94983.1, CUO09454.1, CUO13577.1, CUO26393.1, ifcA, ttdA, fumB, bioB_2
